ecModel_batch (Yeast-Species-GEMs, ec_Komagataella_pastoris_GEM): beta-Alanine metabolism
Organism: Komagataella pastoris (genes given as their S. cerevisiae orthologs)
23 reactions and 10 genes.

reaction | equation | compartment | EC | gene rule | PMID
primary-amine oxidase | H2O + oxygen + trimethylenediamine → 3-aminopropanal + ammonium + hydrogen peroxide | cytoplasm | 1.4.3.21, 1.4.3.22 | PAS_chr4_0621 or PAS_chr1-4_0442 | -
aldehyde dehydrogenase (3-aminopropanal, NAD) (arm) | 3-aminopropanal + H2O + NAD → pmet_r_0172 | cytoplasm | - | HFD1 [YMR110C] or ALD2 [YMR170C] | -
aldehyde dehydrogenase (3-aminopropanal, NAD) (No1) | pmet_r_0172 + 1.1574e-06 prot_Q04458 → beta-alanine + 2 H+ + NADH | cytoplasm | - | HFD1 [YMR110C] | -
pantothenate synthase (No1) | (R)-pantoate + ATP + beta-alanine + 1.2513e-05 prot_P24384 → (R)-pantothenate + AMP + diphosphate + H+ | cytoplasm | - | PRP22 [YER013W] | -
aldehyde dehydrogenase (3-aminopropanal, NAD) (No2) | pmet_r_0172 + 1.1574e-06 prot_P47771 → beta-alanine + 2 H+ + NADH | cytoplasm | - | ALD2 [YMR170C] | -
aldehyde dehydrogenase (acetaldehyde, NADP) (No1) | acetaldehyde + H2O + NADP(+) + 7.7375e-06 prot_P40047 → acetate + 2 H+ + NADPH | cytoplasm | - | ALD5 [YER073W] | -
aldehyde dehydrogenase (acetylaldehyde, NAD) (No1) | acetaldehyde [mitochondrion] + H2O [mitochondrion] + NAD [mitochondrion] + 7.7375e-06 prot_P40047 [cytoplasm] → acetate [mitochondrion] + 2 H+ [mitochondrion] + NADH [mitochondrion] | several | - | ALD5 [YER073W] | -
aldehyde dehydrogenase (acetylaldehyde, NADP) (No1) | acetaldehyde [mitochondrion] + H2O [mitochondrion] + NADP(+) [mitochondrion] + 7.7375e-06 prot_P40047 [cytoplasm] → acetate [mitochondrion] + 2 H+ [mitochondrion] + NADPH [mitochondrion] | several | - | ALD5 [YER073W] | -
aldehyde dehydrogenase (indole-3-acetaldehyde, NAD) (No1) | H2O [mitochondrion] + indol-3-ylacetaldehyde [mitochondrion] + NAD [mitochondrion] + 5.2411e-06 prot_P40047 [cytoplasm] → 2 H+ [mitochondrion] + indole-3-acetate [mitochondrion] + NADH [mitochondrion] | several | - | ALD5 [YER073W] | -
aldehyde dehydrogenase (indole-3-acetaldehyde, NADP) (No1) | H2O + indol-3-ylacetaldehyde + NADP(+) + 5.2411e-06 prot_P40047 → 2 H+ + indole-3-acetate + NADPH | cytoplasm | - | ALD5 [YER073W] | -
aldehyde dehydrogenase (indole-3-acetaldehyde, NADP) (No1) | H2O [mitochondrion] + indol-3-ylacetaldehyde [mitochondrion] + NADP(+) [mitochondrion] + 5.2411e-06 prot_P40047 [cytoplasm] → 2 H+ [mitochondrion] + indole-3-acetate [mitochondrion] + NADPH [mitochondrion] | several | - | ALD5 [YER073W] | -
aldehyde dehydrogenase (phenylacetaldehyde, NAD) (No1) | H2O + NAD + phenylacetaldehyde + 5.5556e-06 prot_P47771 → 2 H+ + NADH + phenylacetic acid | cytoplasm | - | ALD2 [YMR170C] | -
Aminobutyraldehyde dehydrogenase (No1) | 4-aminobutanal [mitochondrion] + H2O [mitochondrion] + NAD [mitochondrion] + 5.2411e-06 prot_P40047 [cytoplasm] → gamma-aminobutyrate [mitochondrion] + 2 H+ [mitochondrion] + NADH [mitochondrion] | several | - | ALD5 [YER073W] | -
poylamine oxidase (No1) | H2O + N(1)-acetylspermine + oxygen + 5.6689e-06 prot_P50264 → 3-aminopropanal + hydrogen peroxide + N(1)-acetylspermidine | cytoplasm | - | FMS1 [YMR020W] | -
polyamine oxidase (No1) | H2O + N(1)-acetylspermidine + oxygen + 5.6689e-06 prot_P50264 → 3-aminopropanal + hydrogen peroxide + N-acetylputrescine | cytoplasm | - | FMS1 [YMR020W] | -
poylamine oxidase (No1) | H2O + oxygen + spermine + 7.1225e-06 prot_P50264 → 3-aminopropanal + hydrogen peroxide + spermidine | cytoplasm | - | FMS1 [YMR020W] | -
spermidine synthase (No1) | putrescine + S-adenosylmethioninamine + 1.2237e-05 prot_Q12074 → 5'-S-methyl-5'-thioadenosine + H+ + spermidine | cytoplasm | - | SPE3 [YPR069C] | -
acetaldehyde dehydrogenase (arm) | acetaldehyde + H2O + NAD → pmet_r_2116 | cytoplasm | - | HFD1 [YMR110C] or ALD2 [YMR170C] or ALD5 [YER073W] | -
acetaldehyde dehydrogenase (No1) | 1.1574e-06 prot_Q04458 + pmet_r_2116 → acetate + H+ + NADH | cytoplasm | - | HFD1 [YMR110C] | -
acetaldehyde dehydrogenase (No2) | 1.1574e-06 prot_P47771 + pmet_r_2116 → acetate + H+ + NADH | cytoplasm | - | ALD2 [YMR170C] | -
acetaldehyde dehydrogenase (No3) | 7.7375e-06 prot_P40047 + pmet_r_2116 → acetate + H+ + NADH | cytoplasm | - | ALD5 [YER073W] | -
4-aminobutyrate transaminase (No1) | 2-oxoglutarate + gamma-aminobutyrate + 5.8603e-06 prot_P17649 → L-glutamate + succinic semialdehyde | cytoplasm | - | UGA1 [YGR019W] | -
glutamate decarboxylase (No1) | H+ + L-glutamate + 4.6874e-06 prot_Q04792 → CO2 + gamma-aminobutyrate | cytoplasm | - | GAD1 [YMR250W] | -

Genes: PAS_chr4_0621, PAS_chr1-4_0442, UGA1, HFD1, ALD2, ALD5, GAD1, PRP22, FMS1, SPE3